Kluyveromyces_marxianus (Yeast-Species-GEMs, models): N-Glycan biosynthesis
Organism: Kluyveromyces marxianus
3 reactions and 3 genes.

- GDP-alpha-D-mannose + N,N'-diacetylchitobiosyldiphosphodolichol => beta-D-mannosyldiacetylchitobiosyldiphosphodolichol + GDP in the cytoplasm. beta-1,4 mannosyltransferase (EC 2.4.1.142), encoded by ALG1. KEGG R04502; MetaNetX MNXR108930.
- CTP + dolichol => CDP + dolichyl phosphate + H+ in the cytoplasm. dolichol kinase (EC 2.7.1.108), encoded by SEC59. KEGG R01018; MetaNetX MNXR106791.
- dolichyl phosphate [cytoplasm] + GDP-alpha-D-mannose [cytoplasm] => dolichyl D-mannosyl phosphate [endoplasmic reticulum] + GDP [cytoplasm]. dolichyl-phosphate D-mannosyltransferase (EC 2.4.1.83), encoded by DPM1. KEGG R01009; MetaNetX MNXR106788.